EMBL GEMs Geodermatophilus pulveris DSM 46839: Pentose phosphate pathway
Organism: Geodermatophilus pulveris DSM 46839
11 reactions and 12 genes.
The model file names no subsystems; reactions are grouped by the subsystem or pathway that their identifiers have in BiGG, VMH, KEGG or MetaCyc, so a group may be only a fragment of its pathway.

- NADP+ + Beta D glucose 6 phosphate -> 6-phospho-D-glucono-1,5-lactone + H+ + NADPH in the cytosol. Beta-D-Glucose-6-phosphate NADP+ 1-oxoreductase (EC 1.1.1.49), encoded by WP_089304451.1.
- D-Glucose 6-phosphate + NADP+ <-> 6-phospho-D-glucono-1,5-lactone + H+ + NADPH in the cytosol. Glucose 6-phosphate dehydrogenase (EC 1.1.1.49), encoded by WP_089304451.1 or WP_089304725.1 or WP_089306480.1.
- 6-phospho-D-glucono-1,5-lactone + H2O -> 6-Phospho-D-gluconate + H+ in the cytosol. 6-phosphogluconolactonase (EC 3.1.1.31), encoded by WP_089304727.1.
- 6-Phospho-D-gluconate -> 2-Dehydro-3-deoxy-D-gluconate 6-phosphate + H2O in the cytosol. 6-phosphogluconate dehydratase (EC 4.2.1.12), no gene assigned.
- 2-Dehydro-3-deoxy-D-gluconate 6-phosphate -> Glyceraldehyde 3-phosphate + Pyruvate in the cytosol. 2-dehydro-3-deoxy-phosphogluconate aldolase (EC 4.1.2.55), encoded by WP_089304791.1.
- Glyceraldehyde 3-phosphate + Sedoheptulose 7-phosphate <-> D-Erythrose 4-phosphate + D-Fructose 6-phosphate in the cytosol. Transaldolase (EC 2.2.1.2), encoded by WP_089304724.1.
- D-Erythrose 4-phosphate + D-Xylulose 5-phosphate <-> D-Fructose 6-phosphate + Glyceraldehyde 3-phosphate in the cytosol. Transketolase (EC 2.2.1.1), encoded by WP_089304836.1 or (WP_089307158.1 and WP_089307159.1).
- Alpha-D-Ribose 5-phosphate + D-Xylulose 5-phosphate <-> Glyceraldehyde 3-phosphate + Sedoheptulose 7-phosphate in the cytosol. Transketolase (EC 2.2.1.1), encoded by WP_089304836.1 or (WP_089307158.1 and WP_089307159.1).
- 6-Phospho-D-gluconate + NADP+ -> CO2 + NADPH + D-Ribulose 5-phosphate in the cytosol. Phosphogluconate dehydrogenase (EC 1.1.1.44), encoded by WP_089305877.1.
- D-Ribulose 5-phosphate <-> D-Xylulose 5-phosphate in the cytosol. Ribulose 5-phosphate 3-epimerase (EC 5.1.3.1), encoded by WP_089305630.1.
- Alpha-D-Ribose 5-phosphate <-> D-Ribulose 5-phosphate in the cytosol. Ribose-5-phosphate isomerase (EC 5.3.1.6), encoded by WP_089305186.1.